# Inositol phosphate metabolism - Mannheimia bovis
KEGG pathway mbos00562
Organism: Mannheimia bovis (Prokaryotes > Bacteria > other Gammaproteobacteria > Mannheimia)
Genes are placed on KEGG's reference pathway by orthology. The organism may not use every step.
Class: Metabolism > Carbohydrate metabolism

## Reactions
1D-myo-Inositol 3-phosphate => myo-Inositol. 1D-myo-Inositol 3-phosphate + H2O <=> myo-Inositol + Orthophosphate (R01187, EC 3.1.3.25). Catalysed by myo-inositol-1(or 4)-monophosphatase: suhB (ICJ55_04940).
Inositol 1-phosphate => myo-Inositol. Inositol 1-phosphate + H2O <=> myo-Inositol + Orthophosphate (R01185, EC 3.1.3.25). Catalysed by myo-inositol-1(or 4)-monophosphatase: suhB.
Glycerone phosphate => D-Glyceraldehyde 3-phosphate. D-Glyceraldehyde 3-phosphate <=> Glycerone phosphate (R01015, EC 5.3.1.1). Catalysed by triosephosphate isomerase (TIM): tpiA (ICJ55_00915).
myo-Inositol 4-phosphate => myo-Inositol. myo-Inositol 4-phosphate + H2O <=> myo-Inositol + Orthophosphate (R01186, EC 3.1.3.25). Catalysed by myo-inositol-1(or 4)-monophosphatase: suhB.
